Carbohydrate-active enzymes of one genome, by CAZy family (locus or protein name [GenBank protein]).
Glycoside Hydrolases (GH) in 43 proteins; GlycosylTransferases (GT) in 66 proteins; Carbohydrate Esterases (CE) in 13 proteins; Auxiliary Activitys (AA) in 3 proteins; Carbohydrate-Binding Modules (CBM) in 31 proteins

GH1 (2): ACFMB7_04070 [XLP23167.1]; ACFMB7_16775 [XLP20297.1]
GH3 (1): ACFMB7_13245 [XLP24774.1]
GH4 (2): ACFMB7_29535 [XLP25431.1]; ACFMB7_24015 (CelF) [XLP21579.1]
GH5 (2): ACFMB7_26925 [XLP22079.1]; ACFMB7_27575 [XLP22180.1]
GH8 (1): ACFMB7_11790 [XLP24522.1]
GH13 (5): ACFMB7_15345 (AmyS) [XLP20048.1]; ACFMB7_02695 (TreC) [XLP22922.1]; ACFMB7_18245 (MalL) [XLP20561.1]; ACFMB7_04880 [XLP23304.1]; ACFMB7_01735 [XLP22748.1]
GH13+CBM20 (2): ACFMB7_30255 [XLP25589.1]; ACFMB7_31740 [XLP25816.1]
GH18 (3): ACFMB7_15500 [XLP20073.1]; ACFMB7_15950 [XLP20150.1]; ACFMB7_16580 [XLP20263.1]
GH18+CBM2 (1): ACFMB7_01810 [XLP22762.1]
GH18+CBM5 (1): ACFMB7_29480 [XLP25420.1]
GH18+CE4+GT2 (1): ACFMB7_15015 [XLP19994.1]
GH23 (4): ACFMB7_27955 [XLP22237.1]; ACFMB7_07300 [XLP23735.1]; ACFMB7_29615 [XLP25287.1]; ACFMB7_27290 (fragment) [XLP22140.1]
GH25 (4): ACFMB7_10245 [XLP24255.1]; ACFMB7_15130 [XLP20011.1]; ACFMB7_16275 [XLP25152.1]; ACFMB7_27485 [XLP22168.1]
GH73 (4): ACFMB7_32515 [XLP25973.1]; ACFMB7_31205 [XLP25817.1]; ACFMB7_05320 [XLP23378.1]; ACFMB7_01880 [XLP22773.1]
GH113 (1): ACFMB7_14160 [XLP19841.1]
GH126 (1): ACFMB7_24085 [XLP21590.1]
GH170 (3): ACFMB7_03570 [XLP23076.1]; ACFMB7_03445 [XLP23051.1]; ACFMB7_03420 [XLP23046.1]
GHnc (1): ACFMB7_25940 [XLP21917.1]
GT1 (4): ACFMB7_14375 [XLP19881.1]; ACFMB7_11620 [XLP24494.1]; ACFMB7_12350 [XLP24616.1]; ACFMB7_08975 [XLP24034.1]
GT2 (17): ACFMB7_05120 [XLP25003.1]; ACFMB7_24160 [XLP21604.1]; ACFMB7_15030 [XLP19997.1]; ACFMB7_31625 (fragment) [XLP25796.1]; ACFMB7_27720 [XLP22198.1]; ACFMB7_19005 [XLP20697.1]; ACFMB7_31485 [XLP25777.1]; ACFMB7_30140 [XLP25569.1]; ACFMB7_25130 (fragment) [XLP21776.1]; ACFMB7_32965 [XLP25873.1]; ACFMB7_25160 [XLP21781.1]; ACFMB7_31620 [XLP25824.1]; ACFMB7_05145 [XLP23348.1]; ACFMB7_30135 [XLP25636.1]; ACFMB7_10040 [XLP24221.1]; ACFMB7_16450 [XLP25155.1]; ACFMB7_25690 [XLP21878.1]
GT2+GT2 (2): ACFMB7_02120 [XLP22820.1]; ACFMB7_02105 [XLP22817.1]
GT4 (13): ACFMB7_25090 [XLP21770.1]; ACFMB7_21945 [XLP25228.1]; ACFMB7_16435 [XLP20239.1]; ACFMB7_16460 [XLP20243.1]; ACFMB7_24340 [XLP21638.1]; ACFMB7_16440 [XLP20240.1]; ACFMB7_16455 (fragment) [XLP20242.1]; ACFMB7_06735 (BshA) [XLP23631.1]; ACFMB7_24315 [XLP21633.1]; ACFMB7_31955 [XLP25833.1]; ACFMB7_26940 (fragment) [XLP22082.1]; ACFMB7_31935 [XLP25679.1]; ACFMB7_24320 (fragment) [XLP21634.1]
GT4+GT2 (1): ACFMB7_01165 [XLP22639.1]
GT5 (1): ACFMB7_22465 (GlgA) [XLP21306.1]
GT26 (1): ACFMB7_25085 [XLP21769.1]
GT28 (4): ACFMB7_17735 (MurG) [XLP20467.1]; ACFMB7_02135 [XLP22823.1]; ACFMB7_19415 [XLP20769.1]; ACFMB7_16710 [XLP20289.1]
GT35 (1): ACFMB7_22460 (GlgP) [XLP21305.1]
GT51 (7): ACFMB7_30440 [XLP25617.1]; ACFMB7_28360 [XLP22312.1]; ACFMB7_24855 [XLP21726.1]; ACFMB7_04540 [XLP23246.1]; ACFMB7_06335 [XLP23560.1]; ACFMB7_10295 [XLP24264.1]; ACFMB7_06805 [XLP23644.1]
GT102 (1): ACFMB7_10045 [XLP24222.1]
GT119 (7): ACFMB7_18950 [XLP20687.1]; ACFMB7_17925 [XLP20500.1]; ACFMB7_30660 [XLP25475.1]; ACFMB7_05115 [XLP23345.1]; ACFMB7_29620 [XLP25288.1]; ACFMB7_04395 [XLP23220.1]; ACFMB7_17740 (SpovE) [XLP20468.1]
GT122 (2): ACFMB7_16445 [XLP20241.1]; ACFMB7_24310 [XLP21632.1]
GTnc (3): ACFMB7_31655 (PseG) [XLP25802.1]; ACFMB7_24325 [XLP21635.1]; ACFMB7_30170 (PseG) [XLP25575.1]
CE4 (10): ACFMB7_17210 [XLP20371.1]; ACFMB7_15990 (PdaB) [XLP25149.1]; ACFMB7_13905 [XLP24886.1]; ACFMB7_23990 [XLP21574.1]; ACFMB7_07855 [XLP23834.1]; ACFMB7_08450 [XLP23941.1]; ACFMB7_13015 [XLP24739.1]; ACFMB7_08515 [XLP23953.1]; ACFMB7_00675 (PdaB) [XLP22552.1]; ACFMB7_02015 (PdaA) [XLP22800.1]
CE9 (1): ACFMB7_18455 (NagA) [XLP25181.1]
CE14 (1): ACFMB7_06730 (Bshb1) [XLP23630.1]
AA10 (1): ACFMB7_12475 [XLP24641.1]
AA10+CBM5 (2): ACFMB7_11060 [XLP24395.1]; ACFMB7_12340 [XLP24614.1]
CBM5 (3): ACFMB7_29560 (fragment) [XLP25458.1]; ACFMB7_29945 [XLP25342.1]; ACFMB7_29565 [XLP25436.1]
CBM13 (7): ACFMB7_26045 [XLP21932.1]; ACFMB7_32095 [XLP25702.1]; ACFMB7_28620 (fragment) [XLP22348.1]; ACFMB7_27490 [XLP22169.1]; ACFMB7_27480 [XLP22167.1]; ACFMB7_27455 [XLP24928.1]; ACFMB7_27130 (fragment) [XLP22114.1]
CBM16 (3): ACFMB7_27500 [XLP22171.1]; ACFMB7_23590 [XLP25252.1]; ACFMB7_26080 [XLP21939.1]
CBM34+GH13 (1): ACFMB7_18240 [XLP20560.1]
CBM41+CBM48+GH13 (1): ACFMB7_12035 (PulA) [XLP24562.1]
CBM48+GH13 (1): ACFMB7_22480 (GlgB) [XLP25231.1]
CBM50 (4): ACFMB7_20280 (SafA) [XLP20922.1]; ACFMB7_06495 [XLP23587.1]; ACFMB7_06460 [XLP23581.1]; ACFMB7_20480 (SpoviD) [XLP20959.1]
CBM50+CBM50 (1): ACFMB7_16790 [XLP20300.1]
CBM68+CBM48+GH13 (1): ACFMB7_21635 (PulA) [XLP21155.1]
CBM92 (1): ACFMB7_15530 [XLP20078.1]

The entry described above is Bacillus toyonensis GXUN31-2.